Organism: Quercus lobata
Source: MapMan bin assignment (PLAZA 5.0)

Genes assigned to this bin (1):
- LOC115960209 (PPPDE putative thiol peptidase family protein)

MapMan bin: Protein homeostasis > ubiquitin-proteasome system > ubiquitin-fold protein deconjugation > SUMO deconjugation > peptidase (DeSI)
Identifier: 19.2.3.2.5
Parent bin: Protein homeostasis > ubiquitin-proteasome system > ubiquitin-fold protein deconjugation > SUMO deconjugation
